A KEGG organism pathway
Organism: Gluconobacter sphaericus (Prokaryotes > Bacteria > Alphaproteobacteria > Gluconobacter)
Genes are placed on KEGG's reference pathway by orthology. The organism may not use every step.

## Interactions and regulation (reference wiring, genes placed by orthology)
  IGS75_07840 [iscS]/IGS75_07845 [iscS] activates IGS75_00350 [TST].
  IGS75_07840 [iscS]/IGS75_07845 [iscS] activates IGS75_01755 [tusA].
  IGS75_07840 [iscS]/IGS75_07845 [iscS] activates IGS75_12700 [moeB]/IGS75_12455 [moeZR].

## Genes
  IGS75_07840: aminotransferase class V-fold PLP-dependent enzyme [K04487; EC 2.8.1.7]
  IGS75_07845: cysteine desulfurase [K04487; EC 2.8.1.7]
  IGS75_00350: sulfurtransferase [K01011; EC 2.8.1.1, 2.8.1.2]
  IGS75_01755: sulfurtransferase TusA family protein [K04085; EC 2.8.1.-]
  mnmA (IGS75_07855): tRNA 2-thiouridine(34) synthase MnmA [K00566; EC 2.8.1.13]
  IGS75_02705: molybdenum cofactor biosynthesis protein MoaE [K03635; EC 2.8.1.12]
  moaA (IGS75_02720): GTP 3',8-cyclase MoaA [K03639; EC 4.1.99.22]
  IGS75_12700: HesA/MoeB/ThiF family protein [K21029; EC 2.7.7.80]
  IGS75_12455: HesA/MoeB/ThiF family protein [K21147; EC 2.7.7.80, 2.7.7.-, 2.8.1.11, 2.8.1.-]
  moaC (IGS75_02715): cyclic pyranopterin monophosphate synthase MoaC [K03637; EC 4.6.1.17]
  moaB (IGS75_14245): molybdenum cofactor biosynthesis protein B [K03638; EC 2.7.7.75]
  thiS (IGS75_12440): sulfur carrier protein ThiS [K03154]

The pathway described above: Sulfur relay system - Gluconobacter sphaericus
KEGG pathway gsp04122
Class: Genetic Information Processing > Folding, sorting and degradation
